Phosphatidylinositol phosphate biosynthesis in Solihabitans fulvus

Class: Phospholipid metabolism. Proteins placed by automatic annotation (unreviewed entries).

Member. Genes: F0L68_27130 (A0A5B2X0X3)
  1,2-di-(9Z-octadecenoyl)-sn-glycero-3-cytidine-5'-diphosphate + 1D-myo-inositol 3-phosphate = 1,2-di-(9Z-octadecenoyl)-sn-glycero-3-phospho-(1D-myo-inositol-3-phosphate) + CMP + H(+) [RHEA:61216]
  a CDP-1,2-diacyl-sn-glycerol + 1D-myo-inositol 3-phosphate = a 1,2-diacyl-sn-glycero-3-phospho-(1D-myo-inositol-3-phosphate) + CMP + H(+) [RHEA:60504]
